Membrane Lipid Metabolism in Bergeriella denitrificans NBRC 102155
Subsystem of EMBL GEMs Bergeriella denitrificans NBRC 102155, a genome-scale metabolic model of Bergeriella denitrificans NBRC 102155. It holds 22 reactions and 14 genes.
The model file names no subsystems; reactions are grouped by the subsystem or pathway that their identifiers have in BiGG, VMH, KEGG or MetaCyc, so a group may be only a fragment of its pathway.

1. Acetyl-CoA carboxylase, EC 6.4.1.2
   Acetyl-CoA + ATP + Bicarbonate => ADP + H+ + Malonyl-CoA + Phosphate  (cytosol)
   Genes: WP_066078903.1 and WP_066079465.1 and WP_066080848.1 and WP_066080854.1

2. Malonyl-CoA-ACP transacylase, EC 2.3.1.86
   Acyl carrier protein + Malonyl-CoA <=> CoA + Malonyl-[acyl-carrier protein]  (cytosol)
   Genes: WP_066079725.1 or (WP_066076440.1 and WP_066079725.1)

3. Fatty acid biosynthesis (n-C12:0)
   Acetoacetyl-ACP + 14 H+ + 4 Malonyl-[acyl-carrier protein] + 10 NADPH => 4 Acyl carrier protein + 4 CO2 + Dodecanoyl-ACP (n-C12:0ACP) + 5 H2O + 10 NADP+  (cytosol)
   Genes: WP_066076443.1 and WP_066080554.1 and WP_066080705.1 and WP_066081014.1

4. Acetyl-CoA ACP transacylase, EC 2.3.1.86
   Acyl carrier protein + Acetyl-CoA <=> Acetyl-ACP + CoA  (cytosol)
   Genes: WP_066076443.1 or WP_066079728.1 or WP_066081207.1 or (WP_066076440.1 and WP_066079728.1)

5. Beta-ketoacyl-ACP synthase, EC 2.3.1.86
   Acetyl-ACP + H+ + Malonyl-[acyl-carrier protein] => Acyl carrier protein + Acetoacetyl-ACP + CO2  (cytosol)
   Genes: WP_066076443.1 or WP_066078302.1 or WP_066079728.1 or WP_066081207.1

6. Fatty acid biosynthesis (n-C14:0)
   Acetoacetyl-ACP + 17 H+ + 5 Malonyl-[acyl-carrier protein] + 12 NADPH => 5 Acyl carrier protein + 5 CO2 + 6 H2O + Myristoyl-ACP (n-C14:0ACP) + 12 NADP+  (cytosol)
   Genes: WP_066076443.1 and WP_066080554.1 and WP_066080705.1 and WP_066081014.1

7. Fatty acid biosynthesis (n-C16:0)
   Acetoacetyl-ACP + 20 H+ + 6 Malonyl-[acyl-carrier protein] + 14 NADPH => 6 Acyl carrier protein + 6 CO2 + 7 H2O + 14 NADP+ + Palmitoyl-ACP (n-C16:0ACP)  (cytosol)
   Genes: WP_066076443.1 and WP_066080554.1 and WP_066080705.1 and WP_066081014.1

8. 3-hydroxy-myristoyl-ACP synthesis
   Dodecanoyl-ACP (n-C12:0ACP) + 2 H+ + Malonyl-[acyl-carrier protein] + NADPH => (R)-3-Hydroxytetradecanoyl-[acyl-carrier protein] + Acyl carrier protein + CO2 + NADP+  (cytosol)
   Genes: WP_066076443.1 and WP_066080554.1

9. Beta-ketoacyl-ACP synthase (2), EC 2.3.1.180
   Acetyl-CoA + H+ + Malonyl-[acyl-carrier protein] => Acetoacetyl-ACP + CO2 + CoA  (cytosol)
   Genes: WP_066076443.1 or WP_066079728.1 or WP_066081207.1

10. Malonyl-ACP decarboxylase, EC 4.1.1.87
   H+ + Malonyl-[acyl-carrier protein] => Acetyl-ACP + CO2  (cytosol)
   Genes: WP_066076443.1 or WP_066078302.1 or WP_066079728.1 or WP_066081207.1

11. Acyl-CoA dehydrogenase (butanoyl-CoA), EC 1.3.99.3
   Butanoyl-CoA + FAD <=> Crotonoyl-CoA + FADH2  (cytosol)
   Genes: WP_066078266.1

12. Acyl-CoA dehydrogenase (hexanoyl-CoA), EC 1.3.99.3
   FAD + Hexanoyl-CoA (n-C6:0CoA) <=> FADH2 + Trans-Hex-2-enoyl-CoA  (cytosol)
   Genes: WP_066078266.1

13. Acyl-CoA dehydrogenase (octanoyl-CoA), EC 1.3.99.3
   FAD + Octanoyl-CoA (n-C8:0CoA) <=> FADH2 + Trans-Oct-2-enoyl-CoA  (cytosol)
   Genes: WP_066078266.1

14. 3-hydroxyacyl-CoA dehydratase (3-hydroxyoctanoyl-CoA), EC 4.2.1.74
   (S)-3-Hydroxyoctanoyl-CoA <=> H2O + Trans-Oct-2-enoyl-CoA  (cytosol)

15. Acyl-CoA dehydrogenase (decanoyl-CoA), EC 1.3.99.3
   Decanoyl-CoA (n-C10:0CoA) + FAD <=> Trans-Dec-2-enoyl-CoA + FADH2  (cytosol)
   Genes: WP_066078266.1

16. Acyl-CoA dehydrogenase (dodecanoyl-CoA), EC 1.3.99.3
   Dodecanoyl-CoA (n-C12:0CoA) + FAD => Trans-Dodec-2-enoyl-CoA + FADH2  (cytosol)
   Genes: WP_066078266.1

17. 3-hydroxyacyl-CoA dehydratase (3-hydroxydodecanoyl-CoA), EC 4.2.1.74
   (S)-3-Hydroxydodecanoyl-CoA <=> Trans-Dodec-2-enoyl-CoA + H2O  (cytosol)

18. Acyl-CoA dehydrogenase (tetradecanoyl-CoA), EC 1.3.99.3
   FAD + Tetradecanoyl-CoA (n-C14:0CoA) <=> FADH2 + Trans-Tetradec-2-enoyl-CoA  (cytosol)
   Genes: WP_066078266.1

19. 3-cis-2-trans-enoyl-CoA isomerase, EC 5.3.3.8
   Tetradecenoyl-CoA (n-C14:1CoA) <=> Trans-Tetradec-2-enoyl-CoA  (cytosol)

20. Acyl-CoA dehydrogenase (hexadecanoyl-CoA), EC 1.3.99.3
   FAD + Palmitoyl-CoA (n-C16:0CoA) <=> FADH2 + Trans-Hexadec-2-enoyl-CoA  (cytosol)
   Genes: WP_066078266.1

21. Acyl-CoA dehydrogenase (octadecanoyl-CoA)
   FAD + Stearoyl-CoA (n-C18:0CoA) <=> FADH2 + Trans-Octadec-2-enoyl-CoA  (cytosol)
   Genes: WP_066078266.1

22. 3-hydroxyacyl-CoA dehydrogenase (3-oxododecanoyl-CoA), EC 1.1.1.35
   3-Oxododecanoyl-CoA + H+ + NADH <=> (S)-3-Hydroxydodecanoyl-CoA + NAD+  (cytosol)